Cysteine Metabolism in Balneatrix alpica DSM 16621
Subsystem of EMBL GEMs Balneatrix alpica DSM 16621, a genome-scale metabolic model of Balneatrix alpica DSM 16621. It holds 12 reactions and 19 genes.
The model file names no subsystems; reactions are grouped by the subsystem or pathway that their identifiers have in BiGG, VMH, KEGG or MetaCyc, so a group may be only a fragment of its pathway.

1. Alanyl aminopeptidase (cys-gly), EC 3.4.13.18
   Cys-Gly + H2O => L-Cysteine + Glycine  (cytosol)
   Genes: WP_027312628.1 or WP_027313315.1 or WP_027314306.1 or WP_035460861.1

2. Cysteine synthase  Thiosulfate, EC 2.5.1.47, 2.5.1.49, 4.2.99.8
   O-Acetyl-L-serine + Reduced thioredoxin + Thiosulfate <=> Acetate + L-Cysteine + H+ + Sulfite + Oxidized thioredoxin  (cytosol)

3. Cysteine Desulfhydrase, EC 4.4.1.8
   L-Cysteine + H2O => Hydrogen sulfide + Ammonium + Pyruvate  (cytosol)
   Genes: WP_027312832.1 or WP_027313051.1

4. Cysteine synthase, EC 2.5.1.65
   O-Acetyl-L-serine + Hydrogen sulfide => Acetate + L-Cysteine + H+  (cytosol)
   Genes: WP_027313081.1 or WP_027313515.1 or WP_027313964.1

5. Cysteine desulfurase
   L-Cysteine => L-Alanine + Sulfur  (cytosol)
   Genes: WP_027314306.1

6. Sulfate adenyltransferase, EC 2.7.7.4
   ATP + GTP + H2O + Sulfate => Adenosine 5'-phosphosulfate + GDP + Phosphate + Diphosphate  (cytosol)
   Genes: WP_027312472.1 or (WP_027314089.1 and WP_027314090.1)

7. Adenylyl-sulfate kinase, EC 2.7.1.25
   Adenosine 5'-phosphosulfate + ATP => ADP + H+ + 3'-Phosphoadenylyl sulfate  (cytosol)
   Genes: WP_027312764.1

8. Phosphoadenylyl-sulfate reductase (thioredoxin), EC 1.8.4.8
   3'-Phosphoadenylyl sulfate + Reduced thioredoxin => 2 H+ + Adenosine 3',5'-bisphosphate + Sulfite + Oxidized thioredoxin  (cytosol)
   Genes: WP_027311887.1

9. 3',5'-bisphosphate nucleotidase, EC 3.1.3.7
   H2O + Adenosine 3',5'-bisphosphate => AMP + Phosphate  (cytosol)
   Genes: WP_027312877.1

10. Phosphoadenylyl-sulfate reductase (glutaredoxin), EC 1.8.4.8
   Glutaredoxin (reduced) + 3'-Phosphoadenylyl sulfate => Glutaredoxin (oxidized) + 2 H+ + Adenosine 3',5'-bisphosphate + Sulfite  (cytosol)
   Genes: WP_027311646.1 or WP_027313494.1

11. Serine O-acetyltransferase, EC 2.3.1.30
   Acetyl-CoA + L-Serine <=> O-Acetyl-L-serine + CoA  (cytosol)
   Genes: WP_027314001.1

12. O-acetyl-L-serine sulfhydrylase, EC 2.5.1.47
   O-Acetyl-L-serine + Thiosulfate => Acetate + S-Sulfo-L-cysteine  (cytosol)
   Genes: WP_035461124.1